A KEGG organism pathway
Organism: Lentibacillus amyloliquefaciens (Prokaryotes > Bacteria > Bacilli > Lentibacillus)
Genes are placed on KEGG's reference pathway by orthology. The organism may not use every step.

Genes
AOX59_07355: aspartate racemase [K01779; EC 5.1.1.13]

Name of this pathway: Nonribosomal peptide structures - Lentibacillus amyloliquefaciens
KEGG pathway lao01054
Class: Metabolism > Metabolism of terpenoids and polyketides
